Tetrahydrofolate biosynthesis in Spermophilus dauricus

Class: Cofactor biosynthesis. Proteins placed by automatic annotation (unreviewed entries).

Sub-pathway: 5,6,7,8-tetrahydrofolate from 7,8-dihydrofolate
Step 1 of 1: dihydrofolate reductase (EC 1.5.1.3). Genes: ENSSDAG00000011732.1 (A0A8C9PSS2)
  (6S)-5,6,7,8-tetrahydrofolate + NADP(+) = 7,8-dihydrofolate + NADPH + H(+) [RHEA:15009]
